# One carbon pool by folate - Mycobacterium paraterrae
KEGG pathway mpaa00670
Organism: Mycobacterium paraterrae (Prokaryotes > Bacteria > Actinomycetota > Mycobacterium)
Derived from the reference map by orthology, which does not show that the pathway is active here.
Class: Metabolism > Metabolism of cofactors and vitamins

Methionine degradation (module M00035, complete in this genome)
Step 1: L-Methionine => S-Adenosyl-L-methionine. Orthophosphate + Diphosphate + S-Adenosyl-L-methionine <=> ATP + L-Methionine + H2O (R00177, EC 2.5.1.6). Catalysed by S-adenosylmethionine synthetase: metK (MKK62_14180).
Step 2: S-Adenosyl-L-methionine => S-Adenosyl-L-homocysteine. S-Adenosyl-L-methionine + DNA cytosine <=> S-Adenosyl-L-homocysteine + 5-Methylcytosine in DNA (R04858, EC 2.1.1.37). Catalysed by DNA (cytosine-5)-methyltransferase 1: dcm (MKK62_20645).
Step 3: S-Adenosyl-L-homocysteine => L-Homocysteine. S-Adenosyl-L-homocysteine + H2O <=> Adenosine + L-Homocysteine (R00192, EC 3.13.2.1). Catalysed by adenosylhomocysteinase: ahcY (MKK62_18545).
Step 4: L-Serine + L-Homocysteine => L-Cystathionine. L-Serine + L-Homocysteine <=> L-Cystathionine + H2O (R01290, EC 4.2.1.22). Catalysed by cystathionine beta-synthase: MKK62_05580.

C1-unit interconversion, prokaryotes (module M00140, partly present)
Step 1: Tetrahydrofolate <=> 5,10-Methylenetetrahydrofolate. 5,10-Methylenetetrahydrofolate + Glycine + H2O <=> Tetrahydrofolate + L-Serine (R00945, EC 2.1.2.1). Catalysed by glycine hydroxymethyltransferase: MKK62_05670.
Step 2: 5,10-Methylenetetrahydrofolate <=> 5,10-Methenyltetrahydrofolate. 5,10-Methylenetetrahydrofolate + NADP+ <=> 5,10-Methenyltetrahydrofolate + NADPH (R01220, EC 1.5.1.5). Catalysed by methylenetetrahydrofolate dehydrogenase (NADP+) / methenyltetrahydrofolate cyclohydrolase: MKK62_19135.
Step 3: 5,10-Methenyltetrahydrofolate <=> 10-Formyltetrahydrofolate. 5,10-Methenyltetrahydrofolate + H2O <=> 10-Formyltetrahydrofolate + H+ (R01655, EC 3.5.4.9). Catalysed by methylenetetrahydrofolate dehydrogenase (NADP+) / methenyltetrahydrofolate cyclohydrolase: MKK62_19135.
Step 4: 10-Formyltetrahydrofolate <=> Tetrahydrofolate. Reaction R00943. No gene is listed for this step.

Further reactions
  5-Methyltetrahydrofolate <=> Tetrahydrofolate. 5-Methyltetrahydrofolate + L-Homocysteine <=> Tetrahydrofolate + L-Methionine (R00946, EC 2.1.1.13). Catalysed by 5-methyltetrahydrofolate--homocysteine methyltransferase: metH (MKK62_11030).
  Tetrahydrofolate <=> 5,10-Methylenetetrahydrofolate. [Protein]-S8-aminomethyldihydrolipoyllysine + Tetrahydrofolate <=> Dihydrolipoylprotein + 5,10-Methylenetetrahydrofolate + Ammonia (R04125, EC 2.1.2.10). Catalysed by glycine cleavage system T protein (aminomethyltransferase): gcvT (MKK62_10355).
  5,10-Methylenetetrahydrofolate <=> Dihydrofolate. dUMP + 5,10-Methylenetetrahydrofolate <=> Dihydrofolate + dTMP (R02101, EC 2.1.1.45). Catalysed by thymidylate synthase: MKK62_15495.
  Dihydrofolate <=> Tetrahydrofolate. Tetrahydrofolate + NAD+ <=> Dihydrofolate + NADH + H+ (R00936, EC 1.5.1.3). Catalysed by dihydrofolate reductase: MKK62_15490.
  Dihydrofolate <=> Tetrahydrofolate. Tetrahydrofolate + NADP+ <=> Dihydrofolate + NADPH + H+ (R00939, EC 1.5.1.3). Catalysed by dihydrofolate reductase: MKK62_15490.
  5,10-Methylenetetrahydrofolate <=> Tetrahydrofolate. 5,10-Methylenetetrahydrofolate + dUMP + NADPH + H+ <=> Tetrahydrofolate + dTMP + NADP+ (R06613, EC 2.1.1.148). Catalysed by thymidylate synthase (FAD): thyX (MKK62_15450).
  5,10-Methenyltetrahydrofolate => Folinic acid. Folinic acid <=> 5,10-Methenyltetrahydrofolate + H2O (R02300, EC 2.1.2.10). Catalysed by glycine cleavage system T protein (aminomethyltransferase): gcvT.
  Folinic acid => 5,10-Methenyltetrahydrofolate. ATP + Folinic acid + H+ <=> ADP + Orthophosphate + 5,10-Methenyltetrahydrofolate (R02301, EC 6.3.3.2). Catalysed by 5-formyltetrahydrofolate cyclo-ligase: MKK62_04780.
  5,10-Methenyltetrahydrofolate => Tetrahydrofolate. 5'-Phosphoribosylglycinamide + 5,10-Methenyltetrahydrofolate + H2O <=> 5'-Phosphoribosyl-N-formylglycinamide + Tetrahydrofolate (R04326, EC 2.1.2.2). Catalysed by phosphoribosylglycinamide formyltransferase 1: purN (MKK62_04645).
  10-Formyltetrahydrofolate <=> Tetrahydrofolate. 10-Formyltetrahydrofolate + 5'-Phosphoribosylglycinamide <=> Tetrahydrofolate + 5'-Phosphoribosyl-N-formylglycinamide (R04325, EC 2.1.2.2). Catalysed by phosphoribosylglycinamide formyltransferase 1: purN.
  10-Formyltetrahydrofolate <=> Tetrahydrofolate. 10-Formyltetrahydrofolate + 1-(5'-Phosphoribosyl)-5-amino-4-imidazolecarboxamide <=> Tetrahydrofolate + 1-(5'-Phosphoribosyl)-5-formamido-4-imidazolecarboxamide (R04560, EC 2.1.2.3). Catalysed by phosphoribosylaminoimidazolecarboxamide formyltransferase / IMP cyclohydrolase: purH (MKK62_04650).
  Folate => Tetrahydrofolate. Tetrahydrofolate + 2 NAD+ <=> Folate + 2 NADH + 2 H+ (R00937, EC 1.5.1.3). Catalysed by dihydrofolate reductase: MKK62_15490.
  Folate => Tetrahydrofolate. Tetrahydrofolate + 2 NADP+ <=> Folate + 2 NADPH + 2 H+ (R00940, EC 1.5.1.3). Catalysed by dihydrofolate reductase: MKK62_15490.
  Folate <=> Dihydrofolate. Dihydrofolate + NAD+ <=> Folate + NADH + H+ (R02235, EC 1.5.1.3). Catalysed by dihydrofolate reductase: MKK62_15490.
  Folate <=> Dihydrofolate. Dihydrofolate + NADP+ <=> Folate + NADPH + H+ (R02236, EC 1.5.1.3). Catalysed by dihydrofolate reductase: MKK62_15490.

Other genes on the map
  gcvP (MKK62_12245): aminomethyl-transferring glycine dehydrogenase [K00281; EC 1.4.4.2]
  lpdA (MKK62_21480): dihydrolipoyl dehydrogenase [K00382; EC 1.8.1.4]
  gcvH (MKK62_12220): glycine cleavage system protein GcvH [K02437]

Modules complete in this genome
  Methionine degradation (M00035)
  Glycine cleavage system (M00621)
